Organism: Acrocarpospora corrugata. Proteins placed by automatic annotation (unreviewed entries).

Member: D-alanine--D-alanine ligase (EC 6.3.2.4). Genes: ddl (Acor_19830, A0A5M3VVF6), ddlA (Acor_58510, A0A5M3W420)
  2 D-alanine + ATP = D-alanyl-D-alanine + ADP + phosphate + H(+) [RHEA:11224]
Member: UDP-N-acetylmuramate dehydrogenase (EC 1.3.1.98). Genes: murB (Acor_62400, A0A5M3WAG1)
  UDP-N-acetyl-alpha-D-muramate + NADP(+) = UDP-N-acetyl-3-O-(1-carboxyvinyl)-alpha-D-glucosamine + NADPH + H(+) [RHEA:12248]
Member: glutamate racemase (EC 5.1.1.3). Genes: murI (Acor_40310, A0A5M3VZM6)
  L-glutamate = D-glutamate [RHEA:12813]
Member: UDP-N-acetylmuramoyl-L-alanine--D-glutamate ligase (EC 6.3.2.9). Genes: murD (Acor_10750, A0A5M3VTL0)
  UDP-N-acetyl-alpha-D-muramoyl-L-alanine + D-glutamate + ATP = UDP-N-acetyl-alpha-D-muramoyl-L-alanyl-D-glutamate + ADP + phosphate + H(+) [RHEA:16429]
Member: UDP-N-acetylglucosamine 1-carboxyvinyltransferase (EC 2.5.1.7). Genes: murAA (Acor_80980, A0A5M3WCF5)
  phosphoenolpyruvate + UDP-N-acetyl-alpha-D-glucosamine = UDP-N-acetyl-3-O-(1-carboxyvinyl)-alpha-D-glucosamine + phosphate [RHEA:18681]
Member: UDP-N-acetylmuramate--L-alanine ligase (EC 6.3.2.8). Genes: murC (Acor_10780, A0A5M3VQF6)
  UDP-N-acetyl-alpha-D-muramate + L-alanine + ATP = UDP-N-acetyl-alpha-D-muramoyl-L-alanine + ADP + phosphate + H(+) [RHEA:23372]
Member: UDP-N-acetylmuramoyl-L-alanyl-D-glutamate--2,6-diaminopimelate ligase (EC 6.3.2.13). Genes: murE (Acor_10720, A0A5M3VS22)
  UDP-N-acetyl-alpha-D-muramoyl-L-alanyl-D-glutamate + meso-2,6-diaminopimelate + ATP = UDP-N-acetyl-alpha-D-muramoyl-L-alanyl-gamma-D-glutamyl-meso-2,6-diaminopimelate + ADP + phosphate + H(+) [RHEA:23676]
Member: UDP-N-acetylmuramoyl-tripeptide--D-alanyl-D-alanine ligase (EC 6.3.2.10). Genes: murF (Acor_10730, A0A5M3VSV3)
  D-alanyl-D-alanine + UDP-N-acetyl-alpha-D-muramoyl-L-alanyl-gamma-D-glutamyl-meso-2,6-diaminopimelate + ATP = UDP-N-acetyl-alpha-D-muramoyl-L-alanyl-gamma-D-glutamyl-meso-2,6-diaminopimeloyl-D-alanyl-D-alanine + ADP + phosphate + H(+) [RHEA:28374]
Member: phospho-N-acetylmuramoyl-pentapeptide-transferase (EC 2.7.8.13). Genes: mraY (Acor_10740, A0A5M3VW84)
  UDP-N-acetyl-alpha-D-muramoyl-L-alanyl-gamma-D-glutamyl-meso-2,6-diaminopimeloyl-D-alanyl-D-alanine + di-trans,octa-cis-undecaprenyl phosphate = di-trans,octa-cis-undecaprenyl diphospho-N-acetyl-alpha-D-muramoyl-L-alanyl-D-glutamyl-meso-2,6-diaminopimeloyl-D-alanyl-D-alanine + UMP [RHEA:28386]
Member: undecaprenyldiphospho-muramoylpentapeptide beta-N-acetylglucosaminyltransferase (EC 2.4.1.227). Genes: murG (Acor_10770, A0A5M3VR96)
  di-trans,octa-cis-undecaprenyl diphospho-N-acetyl-alpha-D-muramoyl-L-alanyl-D-glutamyl-meso-2,6-diaminopimeloyl-D-alanyl-D-alanine + UDP-N-acetyl-alpha-D-glucosamine = di-trans,octa-cis-undecaprenyl diphospho-[N-acetyl-alpha-D-glucosaminyl-(1->4)]-N-acetyl-alpha-D-muramoyl-L-alanyl-D-glutamyl-meso-2,6-diaminopimeloyl-D-alanyl-D-alanine + UDP + H(+) [RHEA:31227]
Member: lipid II isoglutaminyl synthase (glutamine-hydrolyzing) (EC 6.3.5.13); glutaminase (EC 3.5.1.2). Genes: gatD (Acor_66330, A0A5M3W6C3)
  beta-D-GlcNAc-(1->4)-Mur2Ac(oyl-L-Ala-gamma-D-Glu-L-Lys-D-Ala-D-Ala)-di-trans,octa-cis-undecaprenyl diphosphate + L-glutamine + ATP + H2O = beta-D-GlcNAc-(1->4)-Mur2Ac(oyl-L-Ala-D-isoglutaminyl-L-Lys-D-Ala-D-Ala)-di-trans,octa-cis-undecaprenyl diphosphate + L-glutamate + ADP + phosphate + H(+) [RHEA:57928]
  L-glutamine + H2O = L-glutamate + NH4(+) [RHEA:15889]
Member: lipid II isoglutaminyl synthase (glutamine-hydrolyzing) (EC 6.3.5.13). Genes: murT (Acor_66340, A0A5M3W6Z7)
  beta-D-GlcNAc-(1->4)-Mur2Ac(oyl-L-Ala-gamma-D-Glu-L-Lys-D-Ala-D-Ala)-di-trans,octa-cis-undecaprenyl diphosphate + L-glutamine + ATP + H2O = beta-D-GlcNAc-(1->4)-Mur2Ac(oyl-L-Ala-D-isoglutaminyl-L-Lys-D-Ala-D-Ala)-di-trans,octa-cis-undecaprenyl diphosphate + L-glutamate + ADP + phosphate + H(+) [RHEA:57928]
  beta-D-GlcNAc-(1->4)-Mur2Ac(oyl-L-Ala-gamma-D-Glu-L-Lys-D-Ala-D-Ala)-di-trans,octa-cis-undecaprenyl diphosphate + ATP = beta-D-GlcNAc-(1->4)-Mur2Ac(oyl-L-Ala-gamma-D-O-P-Glu-L-Lys-D-Ala-D-Ala)-di-trans,octa-cis-undecaprenyl diphosphate + ADP [RHEA:59488]
  beta-D-GlcNAc-(1->4)-Mur2Ac(oyl-L-Ala-gamma-D-O-P-Glu-L-Lys-D-Ala-D-Ala)-di-trans,octa-cis-undecaprenyl diphosphate + NH4(+) = beta-D-GlcNAc-(1->4)-Mur2Ac(oyl-L-Ala-D-isoglutaminyl-L-Lys-D-Ala-D-Ala)-di-trans,octa-cis-undecaprenyl diphosphate + phosphate + H(+) [RHEA:57932]
Other members. Genes: Acor_09200 (A0A5M3VPY5), Acor_10090 (A0A5M3VQM0), Acor_23490 (A0A5M3VUN1), Acor_26100 (A0A5M3VVK8), Acor_48500 (A0A5M3W228), murJ (Acor_58410, A0A5M3W412)

Pathway: peptidoglycan biosynthesis (cell wall biogenesis) in Acrocarpospora corrugata.
